L-isoleucine biosynthesis in Micropruina glycogenica

Class: Amino-acid biosynthesis. Proteins placed by automatic annotation (unreviewed entries).

Sub-pathway: 2-oxobutanoate from L-threonine
Step 1 of 1: threonine ammonia-lyase (EC 4.3.1.19). Genes: ilvA (MPLG2_2591, A0A2N9JJ97)
  L-threonine = 2-oxobutanoate + NH4(+) [RHEA:22108]

Sub-pathway: 2-oxobutanoate from pyruvate
Step 1 of 3: (R)-citramalate synthase (EC 2.3.3.21). Genes: cimA (MPLG2_1695, A0A2N9JF27)
  pyruvate + acetyl-CoA + H2O = (3R)-citramalate + CoA + H(+) [RHEA:19045]

Sub-pathway: L-isoleucine from 2-oxobutanoate
Step 1 of 4: acetolactate synthase (EC 2.2.1.6). Genes: ilvB (MPLG2_1711, A0A2N9JF59), ilvH (MPLG2_1710, A0A2N9JH72)
  2 pyruvate + H(+) = (2S)-2-acetolactate + CO2 [RHEA:25249]
Step 2 of 4: ketol-acid reductoisomerase (NADP(+)) (EC 1.1.1.86); ketol-acid reductoisomerase [NAD(P)(+)] (EC 1.1.1.383). Genes: ilvC (MPLG2_1709, A0A2N9JGU4)
  (2R)-2,3-dihydroxy-3-methylbutanoate + NADP(+) = (2S)-2-acetolactate + NADPH + H(+) [RHEA:22068]
  (2R,3R)-2,3-dihydroxy-3-methylpentanoate + NADP(+) = (S)-2-ethyl-2-hydroxy-3-oxobutanoate + NADPH + H(+) [RHEA:13493]
Step 3 of 4: dihydroxy-acid dehydratase (EC 4.2.1.9). Genes: ilvD (MPLG2_3236, A0A2N9JKH7)
  (2R,3R)-2,3-dihydroxy-3-methylpentanoate = (S)-3-methyl-2-oxopentanoate + H2O [RHEA:27694]
  (2R)-2,3-dihydroxy-3-methylbutanoate = 3-methyl-2-oxobutanoate + H2O [RHEA:24809]
Step 4 of 4: branched-chain-amino-acid transaminase (EC 2.6.1.42). Genes: ilvE (MPLG2_1698, A0A2N9JH45)
  L-leucine + 2-oxoglutarate = 4-methyl-2-oxopentanoate + L-glutamate [RHEA:18321]
  L-isoleucine + 2-oxoglutarate = (S)-3-methyl-2-oxopentanoate + L-glutamate [RHEA:24801]
  L-valine + 2-oxoglutarate = 3-methyl-2-oxobutanoate + L-glutamate [RHEA:24813]
Step 4 of 4: branched-chain-amino-acid transaminase (EC 2.6.1.42). Genes: ilvE (MPLG2_3717, A0A2N9JMN6)
  L-valine + 2-oxoglutarate = 3-methyl-2-oxobutanoate + L-glutamate [RHEA:24813]
  L-leucine + 2-oxoglutarate = 4-methyl-2-oxopentanoate + L-glutamate [RHEA:18321]
  L-isoleucine + 2-oxoglutarate = (S)-3-methyl-2-oxopentanoate + L-glutamate [RHEA:24801]
